# Ascorbate and aldarate metabolism - Xanthomonas translucens pv. undulosa
KEGG pathway xtn00053
Organism: Xanthomonas translucens pv. undulosa (Prokaryotes > Bacteria > other Gammaproteobacteria > Xanthomonas)
Derived from the reference map by orthology, which does not show that the pathway is active here.
Class: Metabolism > Carbohydrate metabolism

## UDP-GlcA/GalA biosynthesis, UDP-Glc => UDP-GlcA => UDP-GalA (module M00999, complete in this genome)
(1) UDP-glucose => UDP-glucuronate. UDP-glucose + H2O + 2 NAD+ <=> UDP-glucuronate + 2 NADH + 2 H+ (R00286, EC 1.1.1.22). Catalysed by UDPglucose 6-dehydrogenase: FD63_08685.
(2) UDP-glucuronate <=> UDP-D-galacturonate (R01385, EC 5.1.3.6). Catalysed by UDP-glucuronate 4-epimerase: FD63_19080.

## Further reactions
  L-Gulonate <=> L-Gulono-1,4-lactone. L-Gulono-1,4-lactone + H2O <=> L-Gulonate (R02933, EC 3.1.1.17). Catalysed by gluconolactonase: FD63_19390.
  L-Galactose => L-Galactono-1,4-lactone. L-Galactose + NAD+ <=> L-Galactono-1,4-lactone + NADH + H+ (R07675, EC 1.1.1.122). Catalysed by D-threo-aldose 1-dehydrogenase: FD63_18280.
  2,5-Dioxopentanoate <=> 2-Oxoglutarate. 2,5-Dioxopentanoate + NADP+ + H2O <=> 2-Oxoglutarate + NADPH + H+ (R00264, EC 1.2.1.26). Catalysed by 2,5-dioxopentanoate dehydrogenase: FD63_07150.
  L-Arabinono-1,4-lactone <=> L-Arabinonate. L-Arabinono-1,4-lactone + H2O <=> L-Arabinonate (R02526, EC 3.1.1.15). Catalysed by L-arabinonolactonase: FD63_10760.
  L-Arabinonate <=> 2-Dehydro-3-deoxy-L-arabinonate. L-Arabinonate <=> 2-Dehydro-3-deoxy-L-arabinonate + H2O (R02522, EC 4.2.1.25). Catalysed by L-arabonate dehydrase: FD63_05620.

## Modules complete in this genome
  UDP-GlcA/GalA biosynthesis, UDP-Glc => UDP-GlcA => UDP-GalA (M00999)
